Menaquinone biosynthesis in Rufibacter hautae

Class: Quinol/quinone metabolism. Proteins placed by automatic annotation (unreviewed entries).

Sub-pathway: menaquinol from 1,4-dihydroxy-2-naphthoate
Step 1 of 2: 1,4-dihydroxy-2-naphthoate polyprenyltransferase (EC 2.5.1.74). Genes: menA (FOA19_09215, A0A5B6TEC3)
  an all-trans-polyprenyl diphosphate + 1,4-dihydroxy-2-naphthoate + H(+) = a 2-demethylmenaquinol + CO2 + diphosphate [RHEA:26478]
Step 2 of 2: demethylmenaquinone methyltransferase (EC 2.1.1.163). Genes: ubiE (FOA19_01375, A0A5B6TFH5)
  a 2-demethylmenaquinol + S-adenosyl-L-methionine = a menaquinol + S-adenosyl-L-homocysteine + H(+) [RHEA:42640]

Not placed at a step:
Member: 2-succinyl-5-enolpyruvyl-6-hydroxy-3-cyclohexene-1-carboxylic-acid synthase (EC 2.2.1.9). Genes: menD (FOA19_15400, A0A5B6TEL8)
  isochorismate + 2-oxoglutarate + H(+) = 5-enolpyruvoyl-6-hydroxy-2-succinyl-cyclohex-3-ene-1-carboxylate + CO2 [RHEA:25593]
Member: 1,4-dihydroxy-2-naphthoyl-CoA synthase (EC 4.1.3.36). Genes: menB (FOA19_15385, A0A5B6TH71)
  2-succinylbenzoyl-CoA + H(+) = 1,4-dihydroxy-2-naphthoyl-CoA + H2O [RHEA:26562]
